Cell cycle organisation > mitosis and meiosis > chromosome segregation > microtubule destabilizing motor protein (Kinesin-13)
Salvia bowleyana, MapMan bin assignment (PLAZA 5.0)

Identifier: 13.3.2.4
Parent bin: Cell cycle organisation > mitosis and meiosis > chromosome segregation

Genes assigned to this bin (2):
- SalBow2G1545
- SalBow2G2989
